# Amino acid metabolism > biosynthesis > shikimate family > phenylalanine and tyrosine > arogenate dehydratase (ADT)

Organism: Galdieria sulphuraria
Source: MapMan bin assignment (Mercator4 X4, Ensembl Plants 39)

Genes assigned to this bin (1):
- Gasu_15490 (prephenate dehydratase)

Identifier: 4.1.5.2.5
Parent bin: Amino acid metabolism > biosynthesis > shikimate family > phenylalanine and tyrosine
